cytokinins 9-N-glucoside biosynthesis

Organism: Solanum lycopersicum
Source: TomatoCyc table of 20230103 (computationally predicted pathway/genome database)

Identifier: PWY-2901
Pathway class: Cytokinin Biosynthesis; Metabolic Clusters
Evidence in the reference record: experimental
References: PMID 15342621

Summary (from the reference record of this pathway):
Several types of cytokinins conjugation exist which render cytokinins inactive. When plants are subjected to high levels of cytokinin application, high levels of N-glucosides are detected. In contrast to the O-glucosides, the 7-N- and 9-N-glucosides are resistant to glucosidases, and this feature, together with their accimilation in the plant, has led to the suggestion that N-glucosylation is involved in detoxification [PMID 15342621].

Steps:
1. UDP-α-D-glucose + cis-zeatin => H+ + cis-zeatin-9-N-glucoside + UDP (EC 2.4.1; RXN-4734)
   enzyme: cis-zeatin UDP glycosyltransferase, encoded by Solyc03g078810.4
2. UDP-α-D-glucose + kinetin => H+ + kinetin-9-N-glucoside + UDP (EC 2.4.1; RXN-4732)
   enzyme: kinetin UDP glycosyltransferase, encoded by Solyc03g078810.4
3. UDP-α-D-glucose + benzyladenine => H+ + benzyladenine-9-N-glucoside + UDP (EC 2.4.1; RXN-4730)
   enzyme: benzyladenine UDP glycosyltransferase, encoded by Solyc03g078810.4
4. UDP-α-D-glucose + N6-dimethylallyladenine => H+ + isopentenyladenine-9-N-glucoside + UDP (EC 2.4.1; RXN-4728)
   enzyme: isopentenyladenine UDP glycosyltransferase, encoded by Solyc03g078810.4
5. UDP-α-D-glucose + dihydrozeatin => H+ + dihydrozeatin-9-N-glucoside + UDP (EC 2.4.1; RXN-4725)
   enzyme: dihydrozeatin UDP glycosyltransferase, encoded by Solyc03g078810.4
6. UDP-α-D-glucose + trans-zeatin => H+ + trans-zeatin-9-N-glucoside + UDP (EC 2.4.1; RXN-4722)
   enzyme: trans-zeatin UDP glycosyltransferase, encoded by Solyc03g078810.4

Genes (1): Solyc03g078810
